Thiamine biosynthesis in Cryobacterium arcticum PAMC 27867

Genome GCF_001679725.1 (Actinomycetota); 1 of 11 orthologous groups present.

- ThiL, Thiamine monophosphate kinase (COG0611; EC 2.7.4.16): PA27867_RS10790 (WP_066596245.1, 336 aa)
Not found in this genome: ThiC (COG0422), ThiD (COG0351), ThiS (COG2104), ThiE (COG0352), ThiI (COG0301), ThiG (COG2022), ThiH (COG1060), ThiM (COG2145), ThiN (COG1564), ThiR (COG1992)
